Organism: Zea mays M162W
Source: MaizeGDB_E2P2_M162W E2P2 pathway table (computationally predicted pathway/genome database)

Reactions in order:
1. S-adenosyl-L-methionine + (8S)-8-amino-7-oxononanoate <=> S-adenosyl-4-methylsulfanyl-2-oxobutanoate + (7R,8S)-diaminononanoate (EC 2.6.1.62)
   enzyme: adenosylmethionine--8-amino-7-oxononanoate transaminase, encoded by Zm00033ab121760, Zm00033ab436280
2. (7R,8S)-diaminononanoate + CO2 + ATP => dethiobiotin + phosphate + ADP + 3 H+ (EC 6.3.3.3)
   enzyme: dethiobiotin synthase, encoded by Zm00033ab121760, Zm00033ab436280
3. 2 S-adenosyl-L-methionine + a sulfurated [sulfur carrier] + dethiobiotin + 2 reduced [2Fe-2S] ferredoxin => an unsulfurated [sulfur carrier] + biotin + 2 5'-deoxyadenosine + 2 L-methionine + 2 oxidized [2Fe-2S] ferredoxin (EC 2.8.1.6)
   enzyme: biotin synthase, encoded by Zm00033ab039260, Zm00033ab108260, Zm00033ab210370, Zm00033ab215820, Zm00033ab215830, Zm00033ab295790, Zm00033ab329060, Zm00033ab337910, Zm00033ab395640

Genes (11): Zm00033ab121760, Zm00033ab436280, Zm00033ab039260, Zm00033ab108260, Zm00033ab210370, Zm00033ab215820, Zm00033ab215830, Zm00033ab295790, Zm00033ab329060, Zm00033ab337910, Zm00033ab395640

The pathway described above is: biotin biosynthesis from 8-amino-7-oxononanoate I

Identifier: PWY0-1507
Synonyms: biotin biosynthesis from 7-keto-8-aminopelargonate
Pathway class: Biotin Biosynthesis
Linked pathways: (8S)-8-amino-7-oxononanoate -> 8-amino-7-oxononanoate biosynthesis I; (8S)-8-amino-7-oxononanoate -> 8-amino-7-oxononanoate biosynthesis I
Evidence in the reference record: experimental

Summary (from the reference record of this pathway):
General information: biotin is a water soluble, heterocyclic cofactor for a small number of enzymes that facilitate the transfer of CO2 during carboxylation, decarboxylation and transcarboxylation reactions involved in fatty acid and carbohydrate metabolism [PMID 11706201, 15012185]. The biotin-requiring enzymes identified so far (including acetyl-CoA carboxylase, CPLX-6021, propionyl-CoA carboxylase, and pyruvate carboxylase) play essential roles in cell metabolism [PMID 8676868]. Biotin may also have functions in metabolism other than its mere catalytic role as an enzyme cofactor. It has been shown that biotin also carries out non-catalytic functions in the expression of methylcrotonyl-CoA carboxylase in Arabidopsis biotin-auxotroph mutants, by modulating and regulating gene expression [PMID 12644697]. Biotin biosynthesis is found in plants, bacteria (see BIOTIN-SYNTHESIS-PWY) and certain fungi. Although animals and most fungi cannot synthesize their own biotin, a daily intake is required for normal growth and development [PMID 11322938]. The biotin biosynthetic pathway has been explored in detail in bacteria (BIOTIN-SYNTHESIS-PWY). The ongoing success in sequencing whole genomes from other organisms has provided evidence that the general steps in bacterial biotin synthesis are conserved in plants [PMID 11322938]. About this pathway: The biotin pathway has been investigated using biotin-auxotroph mutants of bacteria and Arabidopsis thaliana. In Arabidopsis it could be shown that two enzymes correspond to certain mutations bio1 which has been shown to encode the biotin biosynthetic enzyme 7, 8-diaminopelargonic acid aminotransferase [PMID 8676868] and bio2 which encodes for the biotin synthase [PMID 8680961]. Biotin synthase is regarded as a key enzyme of the pathway. Despite of extensive studies the catalytic mechanism of this last step remains enigmatic and all the components involved in the reaction are not known yet. The reaction involves the insertion of a sulfur atom between the C 6 and C 9 of the imidazolidone ring of dethiobiotin and requires S-adenosyl-methionine (AdoMet) and a physiological reduction system to assemble the thiophene ring of biotin [PMID 0009501126]. During the reaction a radical species is generated by the reductive cleavage of AdoMet to introduce sulfur into dethiobiotin [PMID 11322938, 12714594]. The source of the sulfur in plants is not yet established but it has been proposed that biotin synthase itself may act as immediate sulfur donor hence proposing that biotin synthase is a reactant as well as a catalyst [PMID 9920791]. However, the biotin synthase activity could be clearly demonstrated in Arabidopsis utilizing the synthase and accessory proteins from E. coli [PMID 11706201]. It has been shown that mitochondrial components are necessary for the function of the enzyme, acting similar to the flavodoxin reduction system found in E. coli. The mitochondrial components identified were adrenodoxin, adrenodoxin reductase and cystein desulfurase (Nfs1) which proved to be essential for the plant biotin synthase reaction and accommodates the cellular location of the enzyme [PMID 12714594]. While the plant pathway is very similar to the bacterial one, a stable intermediate (9-mercaptodethiobiotin) was identified from cell cultures of lavender which differs from the pathway found in bacterial cells [PMID 8223585]. This compound is involved in the last step in biotin biosynthesis. The reaction, catalyzed by biotin synthase, is very complex and not yet fully understood. Furthermore, biotin synthase is the only enzyme of the pathway which has been investigated in plants on the molecular level [PMID 8680961, 9428635, 11706201, 12714594]. The enzyme catalyzing the first committed step of the biotin biosynthesis, i.e. 8-amino-7-oxononanoate synthase (AtbioF) is localised in the cytosol and not in the mitochondrium as is the last enzyme of the pathway biotin synthase. That strongly indicates that this pathway is compartimentalized which is also in contrast to the bacterial variant [PMID 16299174]. This complex spatial organization of biotin metabolism is comparable to the tetrahydrofolate biosynthesis (tetrahydrofolate biosynthesis II), another vitamin synthesized only by plants and microorganisms.
